Malonyl-CoA biosynthesis in Chryseobacterium koreense CCUG 49689

Class: Lipid metabolism. Proteins placed by automatic annotation (unreviewed entries).

Sub-pathway: malonyl-CoA from acetyl-CoA
Step 1 of 1: biotin carboxylase (EC 6.3.4.14). Genes: ACM44_08850 (A0A0J7LPQ4)
  N(6)-biotinyl-L-lysyl-[protein] + hydrogencarbonate + ATP = N(6)-carboxybiotinyl-L-lysyl-[protein] + ADP + phosphate + H(+) [RHEA:13501]
Step 1 of 1: acetyl-CoA carboxytransferase (EC 2.1.3.15). Genes: accA (ACM44_08890, A0A0J7IXS0), accD (ACM44_03540, A0A0J7J111)
  N(6)-carboxybiotinyl-L-lysyl-[protein] + acetyl-CoA = N(6)-biotinyl-L-lysyl-[protein] + malonyl-CoA [RHEA:54728]
